A KEGG organism pathway
Organism: Mucinivorans hirudinis (Prokaryotes > Bacteria > Bacteroidota > Mucinivorans)
Projected from a reference pathway through KEGG orthologs, so not all of it need apply to this organism.

[Reactions]
  L-Alanine <=> D-Alanine (R00401, EC 5.1.1.1). Catalysed by Alr-MurF fusion protein: BN938_2768.
  D-Alanine => D-Alanyl-D-alanine. ATP + 2 D-Alanine <=> ADP + Orthophosphate + D-Alanyl-D-alanine (R01150, EC 6.3.2.4). Catalysed by D-alanine-D-alanine ligase: BN938_0252.
  D-Glutamate => UDP-N-acetylmuramoyl-L-alanyl-D-glutamate. ATP + UDP-N-acetylmuramoyl-L-alanine + D-Glutamate <=> ADP + Orthophosphate + UDP-N-acetylmuramoyl-L-alanyl-D-glutamate (R02783, EC 6.3.2.9). Catalysed by UDP-N-acetylmuramoylalanine--D-glutamate ligase: BN938_0949.
  L-Glutamate <=> D-Glutamate (R00260, EC 5.1.1.3). Catalysed by glutamate racemase: BN938_2082.
  LL-2,6-Diaminoheptanedioate <=> meso-2,6-Diaminoheptanedioate (R02735, EC 5.1.1.7). Catalysed by diaminopimelate epimerase: BN938_0080.
  meso-2,6-Diaminoheptanedioate => L-Lysine. meso-2,6-Diaminoheptanedioate <=> L-Lysine + CO2 (R00451, EC 4.1.1.20). Catalysed by diaminopimelate decarboxylase: BN938_1166.

This pathway is D-Amino acid metabolism - Mucinivorans hirudinis.
KEGG pathway rbc00470
Class: Metabolism > Metabolism of other amino acids
